Pseudomonas sp. 9.2(2024)
=========================

Carbohydrate-active enzymes of this genome, by CAZy family (locus or protein name [GenBank protein]).
Taxonomy ID: 3144666
Lineage: cellular organisms; Bacteria; Pseudomonadati; Pseudomonadota; Gammaproteobacteria; Pseudomonadales; Pseudomonadaceae; Pseudomonas; unclassified Pseudomonas
Glycoside Hydrolases (GH) in 32 proteins; GlycosylTransferases (GT) in 51 proteins; Polysaccharide Lyases (PL) in 3 proteins; Carbohydrate Esterases (CE) in 4 proteins; Auxiliary Activitys (AA) in 1 proteins; Carbohydrate-Binding Modules (CBM) in 8 proteins

GH3 (2): ABFB52_07725 (BglX) [XAW82139.1]; ABFB52_20100 (NagZ) [XAW83433.1]
GH13 (3): ABFB52_14135 [XAW77938.1]; ABFB52_14195 [XAW77950.1]; ABFB52_14140 (TreS) [XAW77939.1]
GH15 (1): ABFB52_10540 [XAW82680.1]
GH16 (1): ABFB52_15370 [XAW78170.1]
GH17 (1): ABFB52_09240 [XAW82435.1]
GH17+GT2 (1): ABFB52_06685 [XAW81939.1]
GH19 (1): ABFB52_07080 [XAW82016.1]
GH23 (4): ABFB52_06220 (MltF) [XAW81850.1]; ABFB52_11290 [XAW82817.1]; ABFB52_20165 [XAW79086.1]; ABFB52_20945 [XAW79233.1]
GH23+CBM50+CBM50 (1): ABFB52_12375 [XAW83021.1]
GH50 (1): ABFB52_07375 [XAW82070.1]
GH73 (1): ABFB52_08775 (FlgJ) [XAW82343.1]
GH77 (1): ABFB52_14200 (MalQ) [XAW77951.1]
GH102 (1): ABFB52_27285 [XAW80429.1]
GH103 (2): ABFB52_25645 [XAW80115.1]; ABFB52_25680 (MltB) [XAW80121.1]
GH186 (2): ABFB52_02935 [XAW81221.1]; ABFB52_06410 [XAW81887.1]
GHnc (5): ABFB52_14600 [XAW78027.1]; ABFB52_14615 [XAW78030.1]; ABFB52_19980 [XAW79050.1]; ABFB52_21520 (MltG) [XAW79343.1]; ABFB52_25675 [XAW80120.1]
GT2 (11): ABFB52_11505 [XAW82859.1]; ABFB52_15420 (ArnC) [XAW78179.1]; ABFB52_11510 [XAW82860.1]; ABFB52_08835 [XAW82355.1]; ABFB52_01920 (PgaC) [XAW81027.1]; ABFB52_08130 [XAW82217.1]; ABFB52_03250 [XAW81284.1]; ABFB52_06015 (Alg8) [XAW81809.1]; ABFB52_02940 (MdoH) [XAW81222.1]; ABFB52_14165 [XAW77944.1]; ABFB52_15355 [XAW78167.1]
GT2+GT2+GTnc (1): ABFB52_08790 [XAW82346.1]
GT4 (15): ABFB52_22975 [XAW79611.1]; ABFB52_03485 [XAW83339.1]; ABFB52_15340 [XAW78164.1]; ABFB52_05660 [XAW81740.1]; ABFB52_03425 [XAW81319.1]; ABFB52_03460 [XAW81326.1]; ABFB52_00835 [XAW80818.1]; ABFB52_21090 [XAW79260.1]; ABFB52_19965 [XAW79047.1]; ABFB52_00870 [XAW80825.1]; ABFB52_00830 [XAW80817.1]; ABFB52_00875 [XAW80826.1]; ABFB52_00865 [XAW80824.1]; ABFB52_15345 [XAW78165.1]; ABFB52_11520 [XAW82862.1]
GT5 (1): ABFB52_14210 (GlgA) [XAW77953.1]
GT9 (2): ABFB52_03415 (WaaF) [XAW81317.1]; ABFB52_03420 (WaaC) [XAW81318.1]
GT19 (1): ABFB52_06805 (LpxB) [XAW81963.1]
GT26 (1): ABFB52_15335 [XAW78163.1]
GT28 (1): ABFB52_24120 (MurG) [XAW79833.1]
GT30 (1): ABFB52_03545 (WaaA) [XAW81342.1]
GT35 (1): ABFB52_02815 [XAW81198.1]
GT44 (1): ABFB52_04175 [XAW83342.1]
GT51 (3): ABFB52_24765 (MrcB) [XAW79947.1]; ABFB52_03090 [XAW81252.1]; ABFB52_27590 (MtgA) [XAW80489.1]
GT83 (1): ABFB52_15435 (ArnT) [XAW78181.1]
GT104 (1): ABFB52_20845 (EarP) [XAW79213.1]
GT119 (2): ABFB52_25685 (RodA) [XAW83470.1]; ABFB52_24125 (FtsW) [XAW83458.1]
GT121 (2): ABFB52_03495 [XAW81332.1]; ABFB52_11515 [XAW82861.1]
GTnc (4): ABFB52_08860 (PseG) [XAW82360.1]; ABFB52_03475 [XAW81329.1]; ABFB52_16120 (NrfB) [XAW78311.1]; ABFB52_14665 [XAW78039.1]
PL5 (1): ABFB52_05985 [XAW81803.1]
PL7 (1): ABFB52_27205 [XAW80413.1]
PLnc (1): ABFB52_21085 [XAW79259.1]
CE4 (1): ABFB52_09775 (PuuE) [XAW82535.1]
CE4+GH153 (1): ABFB52_01915 (PgaB) [XAW81026.1]
CE9 (1): ABFB52_06250 (NagA) [XAW81856.1]
CE11 (1): ABFB52_24090 (LpxC) [XAW79827.1]
AA10 (1): ABFB52_18530 [XAW78770.1]
CBM48+GH13 (3): ABFB52_14185 (GlgX) [XAW77948.1]; ABFB52_14145 (GlgB) [XAW77940.1]; ABFB52_14205 (TreZ) [XAW77952.1]
CBM50 (4): ABFB52_01085 [XAW80867.1]; ABFB52_06890 [XAW81978.1]; ABFB52_03725 [XAW81378.1]; ABFB52_02445 (LysM) [XAW81128.1]